Hydrogen sulfide biosynthesis in Ancylomarina salipaludis

Class: Sulfur metabolism. Proteins placed by automatic annotation (unreviewed entries).

Sub-pathway: sulfite from sulfate
Step 2 of 3: adenylyl-sulfate kinase (EC 2.7.1.25). Genes: cysC (EO244_04915, A0A4Q1JNI5)
  adenosine 5'-phosphosulfate + ATP = 3'-phosphoadenylyl sulfate + ADP + H(+) [RHEA:24152]
